Organism: Galdieria sulphuraria
Source: MapMan bin assignment (Mercator4 X4, Ensembl Plants 39)

Plastidial pyruvate kinase (3):
Gasu_05980 Gasu_43260 Gasu_48930

Plastidial pyruvate dehydrogenase complex (4):
- Gasu_33530 (dihydrolipoamide acetyltransferase)
- Gasu_40510
- Gasu_40520
- Gasu_58060 (dihydrolipoamide dehydrogenase)

Synthetase (4):
Gasu_01010, Gasu_15940, Gasu_19550, Gasu_28170

Decarboxylase (6):
Gasu_50060 Gasu_45160 Gasu_50070 Gasu_57660 Gasu_14170 Gasu_57990

MapMan bin: Lipid metabolism > fatty acid synthesis > acetyl-CoA generation
Identifier: 5.1.3
Parent bin: Lipid metabolism > fatty acid synthesis
Child terms with annotated genes: Lipid metabolism > fatty acid synthesis > acetyl-CoA generation > plastidial pyruvate kinase (3); Lipid metabolism > fatty acid synthesis > acetyl-CoA generation > plastidial pyruvate dehydrogenase complex (4); Lipid metabolism > fatty acid synthesis > acetyl-CoA generation > acetyl-CoA synthetase (4); Lipid metabolism > fatty acid synthesis > acetyl-CoA generation > malonyl-CoA decarboxylase (6)
